Neuroocular syndrome
Mus musculus, Rat Genome Database disease ontology annotations

Identifier: DOID:9009291
Parent terms: is a Neurodevelopmental Disorders; is a Eye Abnormalities
Child terms with annotated genes: NEUROOCULAR SYNDROME 1 (1); NEUROOCULAR SYNDROME 2, PAROXYSMAL TYPE (1)
Evidence codes: ISO sequence orthology

Genes annotated directly (1):
- Prr12 (proline rich 12): ISO from ClinVar PMID:25741868

Further genes annotated to more specific terms (1):
Dagla
